One subsystem of AGORA 1.03 Melainabacterium MEL.A1, a genome-scale metabolic model of Melainabacterium MEL.A1: 3 reactions and 3 genes.

1. L-Glutamate 5-Semialdehyde Dehydratase (Spontaneous)
   L-Glutamate 5-semialdehyde => 1-Pyrroline-5-carboxylate + H2O + H+  (cytosol)

2. Ornithine Decarboxylase, EC 4.1.1.17
   H+ + Ornithine => CO2 + Putrescine  (cytosol)
   Genes: 6666666.50238.peg.252 or 6666666.50238.peg.1193

3. Spermidine Synthase, EC 2.5.1.16
   S-Adenosylmethioninamine + Putrescine => 5-Methylthioadenosine + H+ + Spermidine  (cytosol)
   Genes: 6666666.50238.peg.1050

Genes: 6666666.50238.peg.252, 6666666.50238.peg.1193, 6666666.50238.peg.1050

Subsystem: Urea cycle